Pathway: Phenylalanine, tyrosine and tryptophan biosynthesis - Exiguobacterium marinum
KEGG pathway emm00400
Organism: Exiguobacterium marinum (Prokaryotes > Bacteria > Bacilli > Exiguobacterium)
Projected from a reference pathway through KEGG orthologs, so not all of it need apply to this organism.
Class: Metabolism > Amino acid metabolism

[Shikimate pathway, phosphoenolpyruvate + erythrose-4P => chorismate (module M00022, complete in this genome)]
Step 1: Phosphoenolpyruvate + D-Erythrose 4-phosphate => 2-Dehydro-3-deoxy-D-arabino-heptonate 7-phosphate. Phosphoenolpyruvate + D-Erythrose 4-phosphate + H2O <=> 2-Dehydro-3-deoxy-D-arabino-heptonate 7-phosphate + Orthophosphate (R01826, EC 2.5.1.54). Catalysed by 3-deoxy-7-phosphoheptulonate synthase / chorismate mutase: PTI97_09210.
Step 2: 2-Dehydro-3-deoxy-D-arabino-heptonate 7-phosphate => 3-Dehydroquinate. 2-Dehydro-3-deoxy-D-arabino-heptonate 7-phosphate <=> 3-Dehydroquinate + Orthophosphate (R03083, EC 4.2.3.4). Catalysed by 3-dehydroquinate synthase: PTI97_06075.
Step 3: 3-Dehydroquinate <=> 3-Dehydroshikimate. 3-Dehydroquinate <=> 3-Dehydroshikimate + H2O (R03084, EC 4.2.1.10). Catalysed by 3-dehydroquinate dehydratase II: aroQ (PTI97_08350).
Step 4: 3-Dehydroshikimate <=> Shikimate. Shikimate + NADP+ <=> 3-Dehydroshikimate + NADPH + H+ (R02413, EC 1.1.1.25). Catalysed by shikimate dehydrogenase: aroE (PTI97_03695).
Step 5: Shikimate => Shikimate 3-phosphate. ATP + Shikimate <=> ADP + Shikimate 3-phosphate (R02412, EC 2.7.1.71). Catalysed by shikimate kinase: PTI97_08400.
Step 6: Shikimate 3-phosphate <=> 5-O-(1-Carboxyvinyl)-3-phosphoshikimate. Phosphoenolpyruvate + Shikimate 3-phosphate <=> Orthophosphate + 5-O-(1-Carboxyvinyl)-3-phosphoshikimate (R03460, EC 2.5.1.19). Catalysed by 3-phosphoshikimate 1-carboxyvinyltransferase: aroA (PTI97_06080).
Step 7: 5-O-(1-Carboxyvinyl)-3-phosphoshikimate => Chorismate. 5-O-(1-Carboxyvinyl)-3-phosphoshikimate <=> Chorismate + Orthophosphate (R01714, EC 4.2.3.5). Catalysed by chorismate synthase: aroC (PTI97_06070).

[Tryptophan biosynthesis, chorismate => tryptophan (module M00023, complete in this genome)]
Step 1: Chorismate => Anthranilate. Chorismate + Ammonia <=> Anthranilate + Pyruvate + H2O (R00985, EC 4.1.3.27). Catalysed by anthranilate synthase component I: trpE (PTI97_11130); anthranilate synthase component II: PTI97_11135. Alternatively: Chorismate + L-Glutamine <=> Anthranilate + Pyruvate + L-Glutamate (R00986, EC 4.1.3.27). Catalysed by anthranilate synthase component I: trpE; anthranilate synthase component II: PTI97_11135.
Step 2: Anthranilate <=> N-(5-Phospho-D-ribosyl)anthranilate. N-(5-Phospho-D-ribosyl)anthranilate + Diphosphate <=> Anthranilate + 5-Phospho-alpha-D-ribose 1-diphosphate (R01073, EC 2.4.2.18). Catalysed by anthranilate phosphoribosyltransferase: trpD (PTI97_12670).
Step 3: N-(5-Phospho-D-ribosyl)anthranilate <=> 1-(2-Carboxyphenylamino)-1-deoxy-D-ribulose 5-phosphate (R03509, EC 5.3.1.24). Catalysed by phosphoribosylanthranilate isomerase: PTI97_12660.
Step 4: 1-(2-Carboxyphenylamino)-1-deoxy-D-ribulose 5-phosphate <=> Indoleglycerol phosphate. 1-(2-Carboxyphenylamino)-1-deoxy-D-ribulose 5-phosphate <=> Indoleglycerol phosphate + CO2 + H2O (R03508, EC 4.1.1.48). Catalysed by indole-3-glycerol phosphate synthase: trpC (PTI97_12665).
Step 5: Indoleglycerol phosphate <=> L-Tryptophan. L-Serine + Indoleglycerol phosphate <=> L-Tryptophan + D-Glyceraldehyde 3-phosphate + H2O (R02722, EC 4.2.1.20). Catalysed by tryptophan synthase alpha chain: trpA (PTI97_12650); tryptophan synthase beta chain: trpB (PTI97_12655).

[Further reactions]
  Chorismate <=> Prephenate (R01715, EC 5.4.99.5). Catalysed by 3-deoxy-7-phosphoheptulonate synthase / chorismate mutase: PTI97_09210.
  Phenylpyruvate <=> L-Phenylalanine. L-Phenylalanine + 2-Oxoglutarate <=> Phenylpyruvate + L-Glutamate (R00694, EC 2.6.1.1, 2.6.1.9). Catalysed by aspartate aminotransferase: PTI97_06185; histidinol-phosphate aminotransferase: PTI97_06350, PTI97_06395.
  3-(4-Hydroxyphenyl)pyruvate <=> L-Tyrosine. L-Tyrosine + 2-Oxoglutarate <=> 3-(4-Hydroxyphenyl)pyruvate + L-Glutamate (R00734, EC 2.6.1.1, 2.6.1.9). Catalysed by aspartate aminotransferase: PTI97_06185; histidinol-phosphate aminotransferase: PTI97_06350, PTI97_06395.
  Indoleglycerol phosphate <=> Indole. Indoleglycerol phosphate <=> Indole + D-Glyceraldehyde 3-phosphate (R02340, EC 4.2.1.20). Catalysed by tryptophan synthase alpha chain: trpA; tryptophan synthase beta chain: trpB.
  Indole => L-Tryptophan. L-Serine + Indole <=> L-Tryptophan + H2O (R00674, EC 4.2.1.20). Catalysed by tryptophan synthase alpha chain: trpA; tryptophan synthase beta chain: trpB.
  L-Phenylalanine => L-Tyrosine. Tetrahydrobiopterin + L-Phenylalanine + Oxygen <=> Dihydrobiopterin + L-Tyrosine + H2O (R01795, EC 1.14.16.1). Catalysed by phenylalanine-4-hydroxylase: PTI97_01000.

[Modules complete in this genome]
  Shikimate pathway, phosphoenolpyruvate + erythrose-4P => chorismate (M00022)
  Tryptophan biosynthesis, chorismate => tryptophan (M00023)
